MapMan bin: Amino acid metabolism > biosynthesis > glutamate family > histidine > histidinol-phosphate phosphatase
Species: Triticum aestivum
Database: MapMan bin assignment (PLAZA 5.0)
Identifier: 4.1.1.2.8
Parent bin: Amino acid metabolism > biosynthesis > glutamate family > histidine

Genes assigned to this bin (3):
- LOC123069600 (bifunctional phosphatase IMPL2, chloroplastic)
- LOC123078087 (bifunctional phosphatase IMPL2, chloroplastic)
- LOC123060988 (bifunctional phosphatase IMPL2, chloroplastic)
